L-threonine degradation via oxydo-reductase pathway in Algoriphagus alkaliphilus

Class: Amino-acid degradation. Proteins placed by automatic annotation (unreviewed entries).

Sub-pathway: glycine from L-threonine
Step 2 of 2: glycine C-acetyltransferase (EC 2.3.1.29). Genes: kbl (SAMN03080617_01370, A0A1G5WWJ1)
  glycine + acetyl-CoA = (2S)-2-amino-3-oxobutanoate + CoA [RHEA:20736]
